A KEGG organism pathway
Organism: Yoonia phaeophyticola (Prokaryotes > Bacteria > Alphaproteobacteria > Yoonia)
Genes are placed on KEGG's reference pathway by orthology. The organism may not use every step.

Reactions:
  UDP-N-acetyl-3-(1-carboxyvinyl)-D-glucosamine => UDP-N-acetylmuramate. UDP-N-acetylmuramate + NAD+ <=> UDP-N-acetyl-3-(1-carboxyvinyl)-D-glucosamine + NADH + H+ (R03191, EC 1.3.1.98). Catalysed by UDP-N-acetylmuramate dehydrogenase: murB (AABB29_10975).
  UDP-N-acetylmuramate => UDP-N-acetylmuramoyl-L-alanine. ATP + UDP-N-acetylmuramate + L-Alanine <=> ADP + Orthophosphate + UDP-N-acetylmuramoyl-L-alanine (R03193, EC 6.3.2.8). Catalysed by UDP-N-acetylmuramate--alanine ligase: murC (AABB29_10945).
  UDP-N-acetylmuramoyl-L-alanine => UDP-N-acetylmuramoyl-L-alanyl-D-glutamate. ATP + UDP-N-acetylmuramoyl-L-alanine + D-Glutamate <=> ADP + Orthophosphate + UDP-N-acetylmuramoyl-L-alanyl-D-glutamate (R02783, EC 6.3.2.9). Catalysed by UDP-N-acetylmuramoylalanine--D-glutamate ligase: murD (AABB29_10925).
  UDP-N-acetylmuramoyl-L-alanyl-gamma-D-glutamyl-L-lysine + D-Alanyl-D-alanine => UDPMurNAc(oyl-L-Ala-D-gamma-Glu-L-Lys-D-Ala-D-Ala). ATP + UDP-N-acetylmuramoyl-L-alanyl-gamma-D-glutamyl-L-lysine + D-Alanyl-D-alanine <=> ADP + Orthophosphate + UDPMurNAc(oyl-L-Ala-D-gamma-Glu-L-Lys-D-Ala-D-Ala) (R04573, EC 6.3.2.10). Catalysed by UDP-N-acetylmuramoyl-tripeptide--D-alanyl-D-alanine ligase: murF (AABB29_10905).
  UDPMurNAc(oyl-L-Ala-D-gamma-Glu-L-Lys-D-Ala-D-Ala) + di-trans,poly-cis-Undecaprenyl phosphate => MurAc(oyl-L-Ala-D-gamma-Glu-L-Lys-D-Ala-D-Ala)-diphospho-undecaprenol. UDPMurNAc(oyl-L-Ala-D-gamma-Glu-L-Lys-D-Ala-D-Ala) + di-trans,poly-cis-Undecaprenyl phosphate <=> UMP + MurAc(oyl-L-Ala-D-gamma-Glu-L-Lys-D-Ala-D-Ala)-diphospho-undecaprenol (R05629, EC 2.7.8.13). Catalysed by phospho-N-acetylmuramoyl-pentapeptide-transferase: mraY (AABB29_10910).
  MurAc(oyl-L-Ala-D-gamma-Glu-L-Lys-D-Ala-D-Ala)-diphospho-undecaprenol => Undecaprenyl-diphospho-N-acetylmuramoyl-(N-acetylglucosamine)-L-alanyl-gamma-D-glutamyl-L-lysyl-D-alanyl-D-alanine. MurAc(oyl-L-Ala-D-gamma-Glu-L-Lys-D-Ala-D-Ala)-diphospho-undecaprenol + UDP-N-acetyl-alpha-D-glucosamine <=> Undecaprenyl-diphospho-N-acetylmuramoyl-(N-acetylglucosamine)-L-alanyl-gamma-D-glutamyl-L-lysyl-D-alanyl-D-alanine + UDP (R05662, EC 2.4.1.227). Catalysed by UDP-N-acetylglucosamine--N-acetylmuramyl-(pentapeptide) pyrophosphoryl-undecaprenol N-acetylglucosamine transferase: AABB29_10940.
  UDP-N-acetylmuramoyl-L-alanyl-D-glutamate => UDP-N-acetylmuramoyl-L-alanyl-gamma-D-glutamyl-meso-2,6-diaminopimelate. ATP + UDP-N-acetylmuramoyl-L-alanyl-D-glutamate + meso-2,6-Diaminoheptanedioate <=> ADP + Orthophosphate + UDP-N-acetylmuramoyl-L-alanyl-gamma-D-glutamyl-meso-2,6-diaminopimelate (R02788, EC 6.3.2.13). Catalysed by UDP-N-acetylmuramoyl-L-alanyl-D-glutamate--2,6-diaminopimelate ligase: AABB29_10900.
  UDP-N-acetylmuramoyl-L-alanyl-gamma-D-glutamyl-meso-2,6-diaminopimelate + D-Alanyl-D-alanine => UDP-N-acetylmuramoyl-L-alanyl-D-glutamyl-6-carboxy-L-lysyl-D-alanyl-D-alanine. ATP + UDP-N-acetylmuramoyl-L-alanyl-gamma-D-glutamyl-meso-2,6-diaminopimelate + D-Alanyl-D-alanine <=> ADP + Orthophosphate + UDP-N-acetylmuramoyl-L-alanyl-D-glutamyl-6-carboxy-L-lysyl-D-alanyl-D-alanine (R04617, EC 6.3.2.10). Catalysed by UDP-N-acetylmuramoyl-tripeptide--D-alanyl-D-alanine ligase: murF.
  UDP-N-acetylmuramoyl-L-alanyl-D-glutamyl-6-carboxy-L-lysyl-D-alanyl-D-alanine + di-trans,poly-cis-Undecaprenyl phosphate => Undecaprenyl-diphospho-N-acetylmuramoyl-L-alanyl-D-glutamyl-meso-2,6-diaminopimeloyl-D-alanyl-D-alanine. UDP-N-acetylmuramoyl-L-alanyl-D-glutamyl-6-carboxy-L-lysyl-D-alanyl-D-alanine + di-trans,poly-cis-Undecaprenyl phosphate <=> UMP + Undecaprenyl-diphospho-N-acetylmuramoyl-L-alanyl-D-glutamyl-meso-2,6-diaminopimeloyl-D-alanyl-D-alanine (R05630, EC 2.7.8.13). Catalysed by phospho-N-acetylmuramoyl-pentapeptide-transferase: mraY.
  Undecaprenyl-diphospho-N-acetylmuramoyl-L-alanyl-D-glutamyl-meso-2,6-diaminopimeloyl-D-alanyl-D-alanine => Undecaprenyl-diphospho-N-acetylmuramoyl-(N-acetylglucosamine)-L-alanyl-D-glutamyl-meso-2,6-diaminopimeloyl-D-alanyl-D-alanine. Undecaprenyl-diphospho-N-acetylmuramoyl-L-alanyl-D-glutamyl-meso-2,6-diaminopimeloyl-D-alanyl-D-alanine + UDP-N-acetyl-alpha-D-glucosamine <=> Undecaprenyl-diphospho-N-acetylmuramoyl-(N-acetylglucosamine)-L-alanyl-D-glutamyl-meso-2,6-diaminopimeloyl-D-alanyl-D-alanine + UDP (R05032, EC 2.4.1.227). Catalysed by UDP-N-acetylglucosamine--N-acetylmuramyl-(pentapeptide) pyrophosphoryl-undecaprenol N-acetylglucosamine transferase: AABB29_10940.
  UDP-N-acetyl-3-(1-carboxyvinyl)-D-glucosamine => UDP-N-acetylmuramate. UDP-N-acetylmuramate + NADP+ <=> UDP-N-acetyl-3-(1-carboxyvinyl)-D-glucosamine + NADPH + H+ (R03192, EC 1.3.1.98). Catalysed by UDP-N-acetylmuramate dehydrogenase: murB.
  D-Alanine <=> D-Alanyl-D-alanine. ATP + 2 D-Alanine <=> ADP + Orthophosphate + D-Alanyl-D-alanine (R01150, EC 6.3.2.4). Catalysed by D-alanine-D-alanine ligase: AABB29_10980.
  trans,trans-Farnesyl diphosphate => di-trans,poly-cis-Undecaprenyl diphosphate. trans,trans-Farnesyl diphosphate + 8 Isopentenyl diphosphate <=> di-trans,poly-cis-Undecaprenyl diphosphate + 8 Diphosphate (R06447, EC 2.5.1.31). Catalysed by undecaprenyl diphosphate synthase: AABB29_11855.
  di-trans,poly-cis-Undecaprenyl diphosphate => di-trans,poly-cis-Undecaprenyl phosphate. di-trans,poly-cis-Undecaprenyl diphosphate + H2O <=> di-trans,poly-cis-Undecaprenyl phosphate + Orthophosphate (R05627, EC 3.6.1.27). Catalysed by undecaprenyl-diphosphatase: AABB29_04730.

Other genes on the map:
  mtgA (AABB29_04695): (GenBank) monofunctional biosynthetic peptidoglycan transglycosylase [K03814; EC 2.4.99.28]
  AABB29_12260: penicillin-binding protein 1A [K05366; EC 2.4.99.28, 3.4.16.4]
  ftsW (AABB29_10935): (GenBank) putative lipid II flippase FtsW [K03588; EC 2.4.99.28]
  rodA (AABB29_00345): (GenBank) rod shape-determining protein RodA [K05837; EC 2.4.99.28]
  mrdA (AABB29_00340): (GenBank) penicillin-binding protein 2 [K05515; EC 3.4.16.4]
  AABB29_10895: peptidoglycan D,D-transpeptidase FtsI family protein [K03587; EC 3.4.16.4]
  AABB29_16960: D-alanyl-D-alanine carboxypeptidase family protein [K07258; EC 3.4.16.4]
  AABB29_17805: D-alanyl-D-alanine carboxypeptidase family protein [K07258; EC 3.4.16.4]
  dacB (AABB29_18715): (GenBank) D-alanyl-D-alanine carboxypeptidase/D-alanyl-D-alanine-endopeptidase [K07259; EC 3.4.16.4, 3.4.21.-]

The pathway described above: Peptidoglycan biosynthesis - Yoonia phaeophyticola
KEGG pathway yphy00550
Class: Metabolism > Glycan biosynthesis and metabolism
